Fatty acid biosynthesis in Botrimarina mediterranea

Class: Lipid metabolism. Proteins placed by automatic annotation (unreviewed entries).

Member: beta-ketoacyl-[acyl-carrier-protein] synthase III (EC 2.3.1.180). Genes: fabH_2 (Spa11_41370, A0A518KDN9)
  malonyl-[ACP] + acetyl-CoA + H(+) = 3-oxobutanoyl-[ACP] + CO2 + CoA [RHEA:12080]
Member: 3-oxoacyl-[acyl-carrier-protein] reductase (EC 1.1.1.100). Genes: fabG_6 (Spa11_37150, A0A518KCH9)
  a (3R)-hydroxyacyl-[ACP] + NADP(+) = a 3-oxoacyl-[ACP] + NADPH + H(+) [RHEA:17397]
Member: beta-ketoacyl-[acyl-carrier-protein] synthase I (EC 2.3.1.41); beta-ketoacyl-[acyl-carrier-protein] synthase II (EC 2.3.1.179). Genes: fabF_1 (Spa11_01440, A0A518K2J6), fabF_4 (Spa11_37170, A0A518KCL7)
  a fatty acyl-[ACP] + malonyl-[ACP] + H(+) = a 3-oxoacyl-[ACP] + holo-[ACP] + CO2 [RHEA:22836]
  (9Z)-hexadecenoyl-[ACP] + malonyl-[ACP] + H(+) = 3-oxo-(11Z)-octadecenoyl-[ACP] + holo-[ACP] + CO2 [RHEA:55040]
Other members. Genes: accB (Spa11_26050, A0A518K9D7), acpP_3 (Spa11_37160, A0A518KCJ7)
